L-phenylalanine degradation in Falsigemmobacter faecalis

Class: Amino-acid degradation. Proteins placed by automatic annotation (unreviewed entries).

Other members. Genes: fahA (EG244_17200, A0A3P3DCS0)
